Pentose phosphate pathway in Pachysolen tannophilus NRRL Y-2460

Class: Carbohydrate degradation. Proteins placed by automatic annotation (unreviewed entries).

Sub-pathway: D-ribose 5-phosphate from D-ribulose 5-phosphate (non-oxidative stage)
Step 1 of 1: ribose-5-phosphate isomerase (EC 5.3.1.6). Genes: PACTADRAFT_41896 (A0A1E4TWC9)
  aldehydo-D-ribose 5-phosphate = D-ribulose 5-phosphate [RHEA:14657]

Sub-pathway: D-glyceraldehyde 3-phosphate and beta-D-fructose 6-phosphate from D-ribose 5-phosphate and D-xylulose 5-phosphate (non-oxidative stage)
Step 2 of 3: transaldolase (EC 2.2.1.2). Genes: PACTADRAFT_50154 (A0A1E4TUH9)
  D-sedoheptulose 7-phosphate + D-glyceraldehyde 3-phosphate = D-erythrose 4-phosphate + beta-D-fructose 6-phosphate [RHEA:17053]

Sub-pathway: D-ribulose 5-phosphate from D-glucose 6-phosphate (oxidative stage)
Step 1 of 3: glucose-6-phosphate dehydrogenase (NADP(+)) (EC 1.1.1.49); glucose-6-phosphate dehydrogenase [NAD(P)(+)] (EC 1.1.1.363). Genes: PACTADRAFT_70950 (A0A1E4TRD0)
  D-glucose 6-phosphate + NADP(+) = 6-phospho-D-glucono-1,5-lactone + NADPH + H(+) [RHEA:15841]
Step 3 of 3: phosphogluconate dehydrogenase (NADP(+)-dependent, decarboxylating) (EC 1.1.1.44). Genes: PACTADRAFT_51117 (A0A1E4TR87)
  6-phospho-D-gluconate + NADP(+) = D-ribulose 5-phosphate + CO2 + NADPH [RHEA:10116]

Sub-pathway: D-xylulose 5-phosphate from D-ribulose 5-phosphate (non-oxidative stage)
Step 1 of 1: ribulose-phosphate 3-epimerase (EC 5.1.3.1). Genes: PACTADRAFT_40729 (A0A1E4TXG4)
  D-ribulose 5-phosphate = D-xylulose 5-phosphate [RHEA:13677]
